Ergosterol biosynthesis in Colletotrichum fioriniae PJ7

Class: Steroid metabolism. Proteins placed by automatic annotation (unreviewed entries).

Other members. Genes: CFIO01_12554 (A0A010RDR1)
